TRHR: predicted functional interactions
Reactome functional interaction network. Organism: Homo sapiens.

TRHR has a predicted functional interaction (classifier score) with MCHR2 (0.89), P2RY14 (0.89).